Sulfur metabolism in Vibrio ezurae NBRC 102218
Subsystem of EMBL GEMs Vibrio ezurae NBRC 102218, a genome-scale metabolic model of Vibrio ezurae NBRC 102218. It holds 3 reactions and 3 genes.
The model file names no subsystems; reactions are grouped by the subsystem or pathway that their identifiers have in BiGG, VMH, KEGG or MetaCyc, so a group may be only a fragment of its pathway.

- Reduced FMN + O2 + Taurine → Aminoacetaldehyde + FMN + H+ + H2O + Sulfite in the cytosol. FMNH2 dependent monooxygenase, no gene assigned.
- Aminoacetaldehyde + H2O + Nicotinamide adenine dinucleotide → Glycine + 2 H+ + Nicotinamide adenine dinucleotide - reduced in the cytosol. Aminoacetaldehyde oxidation, encoded by WP_084621676.1.
- 5 H+ + 3 Nicotinamide adenine dinucleotide phosphate - reduced + Sulfite → 3 H2O + Hydrogen sulfide + 3 Nicotinamide adenine dinucleotide phosphate in the cytosol. Sulfite reductase (NADPH2) (EC 1.8.1.2), encoded by WP_021715042.1 and WP_040891227.1.